# fzd7b+lrp5
Organism: Danio rerio

Ligands in cell-cell communication lists:
1. wnt1 (Protein Wnt-1): listed by CellChatDB; WNT signalling; secreted signaling; KEGG: mmu04310; PMID 23209147
2. wnt10a (Protein Wnt-10a): listed by CellChatDB; WNT signalling; secreted signaling; KEGG: mmu04310; PMID 23209147
3. wnt10b (Protein Wnt-10b): listed by CellChatDB; WNT signalling; secreted signaling; KEGG: mmu04310; PMID 23209147
4. wnt16: listed by CellChatDB; WNT signalling; secreted signaling; KEGG: mmu04310; PMID 23209147
5. wnt2 (Protein Wnt-2): listed by CellChatDB; WNT signalling; secreted signaling; KEGG: mmu04310; PMID 23209147
6. wnt2bb: listed by CellChatDB; WNT signalling; secreted signaling; KEGG: mmu04310; PMID 23209147
7. wnt3: listed by CellChatDB; WNT signalling; secreted signaling; KEGG: mmu04310; PMID 23209147
8. wnt3a: listed by CellChatDB; WNT signalling; secreted signaling; KEGG: mmu04310; PMID 23209147
9. wnt4: listed by CellChatDB; WNT signalling; secreted signaling; KEGG: mmu04310; PMID 23209147
10. wnt6b: listed by CellChatDB; WNT signalling; secreted signaling; KEGG: mmu04310; PMID 23209147
11. wnt7aa: listed by CellChatDB; WNT signalling; secreted signaling; KEGG: mmu04310; PMID 23209147
12. wnt7ab: listed by CellChatDB; WNT signalling; secreted signaling; KEGG: mmu04310; PMID 23209147
13. wnt7ba: listed by CellChatDB; WNT signalling; secreted signaling; KEGG: mmu04310; PMID 23209147
14. wnt7bb: listed by CellChatDB; WNT signalling; secreted signaling; KEGG: mmu04310; PMID 23209147
15. wnt8a (Protein Wnt-8a): listed by CellChatDB; WNT signalling; secreted signaling; KEGG: mmu04310; PMID 23209147
16. wnt8b (Protein Wnt-8b): listed by CellChatDB; WNT signalling; secreted signaling; KEGG: mmu04310; PMID 23209147
17. wnt9a: listed by CellChatDB; WNT signalling; secreted signaling; KEGG: mmu04310; PMID 23209147
18. wnt9b: listed by CellChatDB; WNT signalling; secreted signaling; KEGG: mmu04310; PMID 23209147